Vesicle trafficking > multi-pathway trafficking regulation > vesicle tethering > GARP/EARP complexes > GARP-specific component VPS54
Glycine max, MapMan bin assignment (MapMan store resource 533)

Identifier: 22.5.2.8.4
Parent bin: Vesicle trafficking > multi-pathway trafficking regulation > vesicle tethering > GARP/EARP complexes

Genes assigned to this bin (3):
- LOC100804432 (vacuolar protein sorting-associated protein 54, chloroplastic)
- LOC100777704 (vacuolar protein sorting-associated protein 54, chloroplastic)
- glyma.09g084100
